# RNA biosynthesis > RNA polymerase II-dependent transcription > transcription termination > R-loop removal > plastidial DNA:RNA hybrid helicase (RHON1)

Organism: Schrenkiella parvula
Source: MapMan bin assignment (PLAZA 5.0)

Genes assigned to this bin (2):
- Sp4g13630
- Sp1g05000

Identifier: 15.3.6.2.4
Parent bin: RNA biosynthesis > RNA polymerase II-dependent transcription > transcription termination > R-loop removal
